A KEGG organism pathway
Organism: Papilio xuthus (Asian swallowtail) (Eukaryotes > Animals > Insects > Lepidoptera)
Genes are placed on KEGG's reference pathway by orthology. The organism may not use every step.

## Reactions
  Dolichyl phosphate D-mannose + [Protein]-L-serine => (Man)1 (Ser/Thr)1. Dolichyl phosphate D-mannose + [Protein]-L-serine <=> Dolichyl phosphate + G13027 (R07620, EC 2.4.1.109). Catalysed by dolichyl-phosphate-mannose-protein mannosyltransferase: rt (106118371), twisted (106120381).
  (GalNAc)1 (GlcNAc)1 (Man)1 (Rib-ol)1 (P)2 (Ser/Thr)1 => (GalNAc)1 (GlcNAc)1 (Man)1 (Rib-ol)2 (P)3 (Ser/Thr)1. G13093 + CDP-ribitol <=> G13094 + CMP (R12295, EC 2.7.8.-). Catalysed by fukutin-related protein: 106114368.
  (GalNAc)1 (GlcNAc)1 (Man)1 (Rib-ol)2 (Xyl)1 (P)3 (Ser/Thr)1 => (GalNAc)1 (GlcA)1 (GlcNAc)1 (Man)1 (Rib-ol)2 (Xyl)1 (P)3 (Ser/Thr)1. G13095 + UDP-D-glucuronate <=> G13096 + UDP (R12296, EC 2.4.1.-). Catalysed by beta-1,4-glucuronyltransferase 1: 106113363, 106120801.
  (GalNAc)1 (GlcA)1 (GlcNAc)1 (Man)1 (Rib-ol)2 (Xyl)1 (P)3 (Ser/Thr)1 => (GalNAc)1 (GlcA)1 (GlcNAc)1 (Man)1 (Rib-ol)2 (Xyl)2 (P)3 (Ser/Thr)1. G13096 + UDP-D-xylose <=> G13097 + UDP (R12297, EC 2.4.2.-). Catalysed by glycosyltransferase-like protein LARGE: 106120635.
  (GalNAc)1 (GlcA)1 (GlcNAc)1 (Man)1 (Rib-ol)2 (Xyl)2 (P)3 (Ser/Thr)1 => (GalNAc)1 (GlcA)2 (GlcNAc)1 (Man)1 (Rib-ol)2 (Xyl)2 (P)3 (Ser/Thr)1. G13097 + UDP-D-glucuronate <=> G13098 + UDP (R12298, EC 2.4.1.-). Catalysed by glycosyltransferase-like protein LARGE: 106120635.

Name of this pathway: Mannose type O-glycan biosynthesis - Papilio xuthus (Asian swallowtail)
KEGG pathway pxu00515
Class: Metabolism > Glycan biosynthesis and metabolism
